Glycine, serine and threonine metabolism - Borrelia duttonii
KEGG pathway bdu00260
Organism: Borrelia duttonii (Prokaryotes > Bacteria > Spirochaetota > Borrelia)
Projected from a reference pathway through KEGG orthologs, so not all of it need apply to this organism.
Class: Metabolism > Amino acid metabolism

Reactions
* Glycine <=> L-Serine. 5,10-Methylenetetrahydrofolate + Glycine + H2O <=> Tetrahydrofolate + L-Serine (R00945, EC 2.1.2.1). Catalysed by glycine hydroxymethyltransferase: glyA (BDU_602).
* 2-Phospho-D-glycerate <=> 3-Phospho-D-glycerate (R01518, EC 5.4.2.11). Catalysed by 2,3-bisphosphoglycerate-dependent phosphoglycerate mutase: gpmA (BDU_661).
